Organism: Eutrema salsugineum
Source: PlantRegMap
Method: promoter motif matches that lie in conserved elements or pass the FunTFBS conservation filter

Targets with a functional binding site (FunTFBS) (216):
Thhalv10000007m.g, Thhalv10000058m.g, Thhalv10000120m.g, Thhalv10000162m.g, Thhalv10000167m.g, Thhalv10000338m.g, Thhalv10000592m.g, Thhalv10000838m.g, Thhalv10000956m.g, Thhalv10000969m.g, Thhalv10001293m.g, Thhalv10001294m.g, Thhalv10001303m.g, Thhalv10001641m.g, Thhalv10001774m.g, Thhalv10001849m.g, Thhalv10002683m.g, Thhalv10002729m.g, Thhalv10003218m.g, Thhalv10003447m.g, Thhalv10003553m.g, Thhalv10003706m.g, Thhalv10003757m.g, Thhalv10003793m.g, Thhalv10003799m.g,
Thhalv10003808m.g, Thhalv10003879m.g, Thhalv10003939m.g, Thhalv10004010m.g, Thhalv10004101m.g, Thhalv10004167m.g, Thhalv10004200m.g, Thhalv10004256m.g, Thhalv10004442m.g, Thhalv10004491m.g, Thhalv10004587m.g, Thhalv10004676m.g, Thhalv10004705m.g, Thhalv10004733m.g, Thhalv10004738m.g, Thhalv10004934m.g, Thhalv10004968m.g, Thhalv10005052m.g, Thhalv10005252m.g, Thhalv10005464m.g, Thhalv10005880m.g, Thhalv10006095m.g, Thhalv10006204m.g, Thhalv10006276m.g, Thhalv10006327m.g,
Thhalv10006440m.g, Thhalv10006665m.g, Thhalv10006677m.g, Thhalv10006798m.g, Thhalv10006956m.g, Thhalv10007073m.g, Thhalv10007203m.g, Thhalv10007278m.g, Thhalv10007313m.g, Thhalv10007372m.g, Thhalv10007528m.g, Thhalv10007546m.g, Thhalv10007614m.g, Thhalv10007707m.g, Thhalv10008006m.g, Thhalv10008119m.g, Thhalv10008144m.g, Thhalv10008150m.g, Thhalv10008165m.g, Thhalv10008219m.g, Thhalv10008336m.g, Thhalv10008542m.g, Thhalv10008591m.g, Thhalv10008793m.g, Thhalv10008936m.g,
Thhalv10009132m.g, Thhalv10009998m.g, Thhalv10010015m.g, Thhalv10010059m.g, Thhalv10010196m.g, Thhalv10010298m.g, Thhalv10010305m.g, Thhalv10010581m.g, Thhalv10010704m.g, Thhalv10010826m.g, Thhalv10011143m.g, Thhalv10011301m.g, Thhalv10011439m.g, Thhalv10011490m.g, Thhalv10011495m.g, Thhalv10011534m.g, Thhalv10011639m.g, Thhalv10011644m.g, Thhalv10012528m.g, Thhalv10012598m.g, Thhalv10012616m.g, Thhalv10012715m.g, Thhalv10012777m.g, Thhalv10012834m.g, Thhalv10012845m.g,
Thhalv10012955m.g, Thhalv10012993m.g, Thhalv10013351m.g, Thhalv10013481m.g, Thhalv10013490m.g, Thhalv10013493m.g, Thhalv10013594m.g, Thhalv10013617m.g, Thhalv10013686m.g, Thhalv10013699m.g, Thhalv10013758m.g, Thhalv10013834m.g, Thhalv10013887m.g, Thhalv10014006m.g, Thhalv10014049m.g, Thhalv10014150m.g, Thhalv10014152m.g, Thhalv10014167m.g, Thhalv10014256m.g, Thhalv10014432m.g, Thhalv10014736m.g, Thhalv10014876m.g, Thhalv10014881m.g, Thhalv10014914m.g, Thhalv10014987m.g,
Thhalv10015202m.g, Thhalv10015731m.g, Thhalv10016095m.g, Thhalv10016132m.g, Thhalv10016285m.g, Thhalv10016362m.g, Thhalv10016406m.g, Thhalv10016881m.g, Thhalv10017083m.g, Thhalv10017089m.g, Thhalv10017219m.g, Thhalv10017311m.g, Thhalv10017359m.g, Thhalv10017467m.g, Thhalv10017502m.g, Thhalv10017530m.g, Thhalv10017562m.g, Thhalv10017783m.g, Thhalv10017882m.g, Thhalv10017945m.g, Thhalv10018050m.g, Thhalv10018098m.g, Thhalv10018229m.g, Thhalv10018373m.g, Thhalv10018397m.g,
Thhalv10018458m.g, Thhalv10018541m.g, Thhalv10018561m.g, Thhalv10018656m.g, Thhalv10018848m.g, Thhalv10018922m.g, Thhalv10019098m.g, Thhalv10019115m.g, Thhalv10019201m.g, Thhalv10019786m.g, Thhalv10019788m.g, Thhalv10019824m.g, Thhalv10019863m.g, Thhalv10020178m.g, Thhalv10020261m.g, Thhalv10020416m.g, Thhalv10020643m.g, Thhalv10020733m.g, Thhalv10020803m.g, Thhalv10020887m.g, Thhalv10021117m.g, Thhalv10021142m.g, Thhalv10021197m.g, Thhalv10021220m.g, Thhalv10021274m.g,
Thhalv10021323m.g, Thhalv10021516m.g, Thhalv10021724m.g, Thhalv10022018m.g, Thhalv10022151m.g, Thhalv10022245m.g, Thhalv10022589m.g, Thhalv10022627m.g, Thhalv10022871m.g, Thhalv10023900m.g, Thhalv10024122m.g, Thhalv10024278m.g, Thhalv10024394m.g, Thhalv10024429m.g, Thhalv10024434m.g, Thhalv10024585m.g, Thhalv10024628m.g, Thhalv10024639m.g, Thhalv10025017m.g, Thhalv10025060m.g, Thhalv10025154m.g, Thhalv10025247m.g, Thhalv10025468m.g, Thhalv10025588m.g, Thhalv10025825m.g,
Thhalv10026238m.g, Thhalv10026288m.g, Thhalv10026395m.g, Thhalv10026462m.g, Thhalv10026675m.g, Thhalv10027436m.g, Thhalv10027488m.g, Thhalv10027503m.g, Thhalv10027760m.g, Thhalv10027828m.g, Thhalv10028369m.g, Thhalv10028383m.g, Thhalv10028436m.g, Thhalv10028522m.g, Thhalv10028676m.g, Thhalv10029012m.g

Targets with a motif in a conserved element (786):
Thhalv10000050m.g, Thhalv10000079m.g, Thhalv10000152m.g, Thhalv10000180m.g, Thhalv10000227m.g, Thhalv10000270m.g, Thhalv10000297m.g, Thhalv10000300m.g, Thhalv10000305m.g, Thhalv10000312m.g, Thhalv10000318m.g, Thhalv10000388m.g, Thhalv10000556m.g, Thhalv10000637m.g, Thhalv10000673m.g, Thhalv10000739m.g, Thhalv10000754m.g, Thhalv10000795m.g, Thhalv10000909m.g, Thhalv10000943m.g, Thhalv10001019m.g, Thhalv10001087m.g, Thhalv10001247m.g, Thhalv10001283m.g, Thhalv10001295m.g,
Thhalv10001366m.g, Thhalv10001399m.g, Thhalv10001455m.g, Thhalv10001456m.g, Thhalv10001488m.g, Thhalv10001525m.g, Thhalv10001611m.g, Thhalv10001733m.g, Thhalv10001749m.g, Thhalv10001773m.g, Thhalv10001778m.g, Thhalv10001791m.g, Thhalv10001809m.g, Thhalv10001957m.g, Thhalv10001971m.g, Thhalv10002018m.g, Thhalv10002029m.g, Thhalv10002064m.g, Thhalv10002069m.g, Thhalv10002114m.g, Thhalv10002135m.g, Thhalv10002172m.g, Thhalv10002374m.g, Thhalv10002403m.g, Thhalv10002410m.g,
Thhalv10002440m.g, Thhalv10002446m.g, Thhalv10002454m.g, Thhalv10002490m.g, Thhalv10002555m.g, Thhalv10002594m.g, Thhalv10002595m.g, Thhalv10002616m.g, Thhalv10002672m.g, Thhalv10002675m.g, Thhalv10002839m.g, Thhalv10002859m.g, Thhalv10003016m.g, Thhalv10003154m.g, Thhalv10003267m.g, Thhalv10003294m.g, Thhalv10003310m.g, Thhalv10003355m.g, Thhalv10003396m.g, Thhalv10003519m.g, Thhalv10003527m.g, Thhalv10003595m.g, Thhalv10003627m.g, Thhalv10003629m.g, Thhalv10003722m.g,
Thhalv10003765m.g, Thhalv10003779m.g, Thhalv10003852m.g, Thhalv10003869m.g, Thhalv10003911m.g, Thhalv10003924m.g, Thhalv10003943m.g, Thhalv10003965m.g, Thhalv10003967m.g, Thhalv10004006m.g, Thhalv10004012m.g, Thhalv10004042m.g, Thhalv10004059m.g, Thhalv10004095m.g, Thhalv10004137m.g, Thhalv10004138m.g, Thhalv10004275m.g, Thhalv10004293m.g, Thhalv10004336m.g, Thhalv10004340m.g, Thhalv10004341m.g, Thhalv10004404m.g, Thhalv10004427m.g, Thhalv10004429m.g, Thhalv10004485m.g,
Thhalv10004496m.g, Thhalv10004504m.g, Thhalv10004516m.g, Thhalv10004539m.g, Thhalv10004582m.g, Thhalv10004631m.g, Thhalv10004636m.g, Thhalv10004647m.g, Thhalv10004678m.g, Thhalv10004692m.g, Thhalv10004693m.g, Thhalv10004714m.g, Thhalv10004732m.g, Thhalv10004752m.g, Thhalv10004765m.g, Thhalv10004788m.g, Thhalv10004791m.g, Thhalv10004844m.g, Thhalv10004852m.g, Thhalv10004874m.g, Thhalv10004956m.g, Thhalv10005016m.g, Thhalv10005022m.g, Thhalv10005042m.g, Thhalv10005184m.g,
Thhalv10005191m.g, Thhalv10005192m.g, Thhalv10005239m.g, Thhalv10005255m.g, Thhalv10005256m.g, Thhalv10005259m.g, Thhalv10005309m.g, Thhalv10005407m.g, Thhalv10005461m.g, Thhalv10005610m.g, Thhalv10005667m.g, Thhalv10005715m.g, Thhalv10005726m.g, Thhalv10005769m.g, Thhalv10005777m.g, Thhalv10005785m.g, Thhalv10005792m.g, Thhalv10005794m.g, Thhalv10005797m.g, Thhalv10005820m.g, Thhalv10005821m.g, Thhalv10005828m.g, Thhalv10005831m.g, Thhalv10005911m.g, Thhalv10005919m.g,
Thhalv10005971m.g, Thhalv10005977m.g, Thhalv10006029m.g, Thhalv10006048m.g, Thhalv10006088m.g, Thhalv10006096m.g, Thhalv10006098m.g, Thhalv10006149m.g, Thhalv10006150m.g, Thhalv10006183m.g, Thhalv10006211m.g, Thhalv10006216m.g, Thhalv10006265m.g, Thhalv10006361m.g, Thhalv10006389m.g, Thhalv10006463m.g, Thhalv10006472m.g, Thhalv10006482m.g, Thhalv10006554m.g, Thhalv10006570m.g, Thhalv10006579m.g, Thhalv10006601m.g, Thhalv10006612m.g, Thhalv10006638m.g, Thhalv10006645m.g,
Thhalv10006694m.g, Thhalv10006695m.g, Thhalv10006730m.g, Thhalv10006789m.g, Thhalv10006846m.g, Thhalv10006897m.g, Thhalv10006899m.g, Thhalv10006947m.g, Thhalv10006994m.g, Thhalv10007025m.g, Thhalv10007060m.g, Thhalv10007106m.g, Thhalv10007188m.g, Thhalv10007193m.g, Thhalv10007219m.g, Thhalv10007232m.g, Thhalv10007287m.g, Thhalv10007288m.g, Thhalv10007356m.g, Thhalv10007360m.g, Thhalv10007383m.g, Thhalv10007415m.g, Thhalv10007444m.g, Thhalv10007475m.g, Thhalv10007491m.g,
Thhalv10007535m.g, Thhalv10007540m.g, Thhalv10007576m.g, Thhalv10007582m.g, Thhalv10007716m.g, Thhalv10007720m.g, Thhalv10007725m.g, Thhalv10007808m.g, Thhalv10007826m.g, Thhalv10007831m.g, Thhalv10007930m.g, Thhalv10007966m.g, Thhalv10008051m.g, Thhalv10008055m.g, Thhalv10008133m.g, Thhalv10008166m.g, Thhalv10008194m.g, Thhalv10008196m.g, Thhalv10008288m.g, Thhalv10008298m.g, Thhalv10008384m.g, Thhalv10008395m.g, Thhalv10008417m.g, Thhalv10008472m.g, Thhalv10008513m.g,
Thhalv10008520m.g, Thhalv10008539m.g, Thhalv10008558m.g, Thhalv10008577m.g, Thhalv10008642m.g, Thhalv10008683m.g, Thhalv10008738m.g, Thhalv10008846m.g, Thhalv10008859m.g, Thhalv10008888m.g, Thhalv10008894m.g, Thhalv10008899m.g, Thhalv10008930m.g, Thhalv10008942m.g, Thhalv10008954m.g, Thhalv10008970m.g, Thhalv10008991m.g, Thhalv10009033m.g, Thhalv10009041m.g, Thhalv10009143m.g, Thhalv10009159m.g, Thhalv10009195m.g, Thhalv10009266m.g, Thhalv10009285m.g, Thhalv10009295m.g,
Thhalv10009296m.g, Thhalv10009358m.g, Thhalv10009379m.g, Thhalv10009408m.g, Thhalv10009418m.g, Thhalv10009436m.g, Thhalv10009443m.g, Thhalv10009477m.g, Thhalv10009536m.g, Thhalv10009553m.g, Thhalv10009604m.g, Thhalv10009626m.g, Thhalv10009644m.g, Thhalv10009682m.g, Thhalv10009696m.g, Thhalv10009713m.g, Thhalv10009719m.g, Thhalv10009723m.g, Thhalv10009825m.g, Thhalv10009902m.g, Thhalv10009934m.g, Thhalv10009985m.g, Thhalv10010025m.g, Thhalv10010065m.g, Thhalv10010108m.g,
Thhalv10010115m.g, Thhalv10010148m.g, Thhalv10010160m.g, Thhalv10010182m.g, Thhalv10010190m.g, Thhalv10010194m.g, Thhalv10010221m.g, Thhalv10010235m.g, Thhalv10010243m.g, Thhalv10010256m.g, Thhalv10010268m.g, Thhalv10010312m.g, Thhalv10010337m.g, Thhalv10010367m.g, Thhalv10010381m.g, Thhalv10010411m.g, Thhalv10010423m.g, Thhalv10010433m.g, Thhalv10010448m.g, Thhalv10010498m.g, Thhalv10010541m.g, Thhalv10010585m.g, Thhalv10010779m.g, Thhalv10010782m.g, Thhalv10010849m.g,
Thhalv10011023m.g, Thhalv10011054m.g, Thhalv10011061m.g, Thhalv10011161m.g, Thhalv10011171m.g, Thhalv10011215m.g, Thhalv10011294m.g, Thhalv10011295m.g, Thhalv10011303m.g, Thhalv10011316m.g, Thhalv10011393m.g, Thhalv10011415m.g, Thhalv10011482m.g, Thhalv10011531m.g, Thhalv10011550m.g, Thhalv10011571m.g, Thhalv10011609m.g, Thhalv10011650m.g, Thhalv10011668m.g, Thhalv10011676m.g, Thhalv10011877m.g, Thhalv10012194m.g, Thhalv10012222m.g, Thhalv10012308m.g, Thhalv10012329m.g,
Thhalv10012374m.g, Thhalv10012411m.g, Thhalv10012416m.g, Thhalv10012445m.g, Thhalv10012466m.g, Thhalv10012516m.g, Thhalv10012545m.g, Thhalv10012552m.g, Thhalv10012609m.g, Thhalv10012615m.g, Thhalv10012631m.g, Thhalv10012639m.g, Thhalv10012661m.g, Thhalv10012677m.g, Thhalv10012678m.g, Thhalv10012711m.g, Thhalv10012753m.g, Thhalv10012783m.g, Thhalv10012819m.g, Thhalv10012891m.g, Thhalv10012894m.g, Thhalv10012905m.g, Thhalv10012942m.g, Thhalv10013015m.g, Thhalv10013043m.g,
Thhalv10013048m.g, Thhalv10013050m.g, Thhalv10013124m.g, Thhalv10013133m.g, Thhalv10013155m.g, Thhalv10013186m.g, Thhalv10013195m.g, Thhalv10013218m.g, Thhalv10013289m.g, Thhalv10013295m.g, Thhalv10013334m.g, Thhalv10013440m.g, Thhalv10013460m.g, Thhalv10013477m.g, Thhalv10013524m.g, Thhalv10013545m.g, Thhalv10013571m.g, Thhalv10013638m.g, Thhalv10013671m.g, Thhalv10013685m.g, Thhalv10013700m.g, Thhalv10013710m.g, Thhalv10013735m.g, Thhalv10013921m.g, Thhalv10013940m.g,
Thhalv10013967m.g, Thhalv10013981m.g, Thhalv10014005m.g, Thhalv10014061m.g, Thhalv10014094m.g, Thhalv10014107m.g, Thhalv10014122m.g, Thhalv10014140m.g, Thhalv10014179m.g, Thhalv10014186m.g, Thhalv10014193m.g, Thhalv10014195m.g, Thhalv10014223m.g, Thhalv10014227m.g, Thhalv10014276m.g, Thhalv10014336m.g, Thhalv10014355m.g, Thhalv10014438m.g, Thhalv10014473m.g, Thhalv10014512m.g, Thhalv10014523m.g, Thhalv10014552m.g, Thhalv10014612m.g, Thhalv10014622m.g, Thhalv10014756m.g,
Thhalv10014797m.g, Thhalv10014808m.g, Thhalv10014813m.g, Thhalv10014828m.g, Thhalv10014837m.g, Thhalv10014851m.g, Thhalv10014944m.g, Thhalv10014978m.g, Thhalv10014979m.g, Thhalv10014986m.g, Thhalv10015071m.g, Thhalv10015079m.g, Thhalv10015215m.g, Thhalv10015229m.g, Thhalv10015252m.g, Thhalv10015314m.g, Thhalv10015370m.g, Thhalv10015380m.g, Thhalv10015395m.g, Thhalv10015458m.g, Thhalv10015483m.g, Thhalv10015488m.g, Thhalv10015550m.g, Thhalv10015711m.g, Thhalv10015733m.g,
Thhalv10015784m.g, Thhalv10015815m.g, Thhalv10015844m.g, Thhalv10015861m.g, Thhalv10015891m.g, Thhalv10015909m.g, Thhalv10015949m.g, Thhalv10015965m.g, Thhalv10015981m.g, Thhalv10016049m.g, Thhalv10016052m.g, Thhalv10016057m.g, Thhalv10016081m.g, Thhalv10016084m.g, Thhalv10016090m.g, Thhalv10016091m.g, Thhalv10016100m.g, Thhalv10016101m.g, Thhalv10016179m.g, Thhalv10016228m.g, Thhalv10016264m.g, Thhalv10016346m.g, Thhalv10016358m.g, Thhalv10016398m.g, Thhalv10016407m.g,
Thhalv10016442m.g, Thhalv10016495m.g, Thhalv10016654m.g, Thhalv10016711m.g, Thhalv10016747m.g, Thhalv10016754m.g, Thhalv10016764m.g, Thhalv10016770m.g, Thhalv10016776m.g, Thhalv10016860m.g, Thhalv10016863m.g, Thhalv10016896m.g, Thhalv10016908m.g, Thhalv10016952m.g, Thhalv10016966m.g, Thhalv10016982m.g, Thhalv10017014m.g, Thhalv10017027m.g, Thhalv10017052m.g, Thhalv10017135m.g, Thhalv10017191m.g, Thhalv10017217m.g, Thhalv10017262m.g, Thhalv10017472m.g, Thhalv10017474m.g,
Thhalv10017475m.g, Thhalv10017503m.g, Thhalv10017508m.g, Thhalv10017606m.g, Thhalv10017650m.g, Thhalv10017869m.g, Thhalv10017872m.g, Thhalv10017881m.g, Thhalv10017892m.g, Thhalv10017983m.g, Thhalv10018005m.g, Thhalv10018021m.g, Thhalv10018029m.g, Thhalv10018096m.g, Thhalv10018104m.g, Thhalv10018132m.g, Thhalv10018180m.g, Thhalv10018189m.g, Thhalv10018219m.g, Thhalv10018241m.g, Thhalv10018260m.g, Thhalv10018269m.g, Thhalv10018303m.g, Thhalv10018319m.g, Thhalv10018349m.g,
Thhalv10018351m.g, Thhalv10018376m.g, Thhalv10018393m.g, Thhalv10018443m.g, Thhalv10018455m.g, Thhalv10018483m.g, Thhalv10018517m.g, Thhalv10018518m.g, Thhalv10018522m.g, Thhalv10018527m.g, Thhalv10018568m.g, Thhalv10018620m.g, Thhalv10018702m.g, Thhalv10018802m.g, Thhalv10018817m.g, Thhalv10018833m.g, Thhalv10018913m.g, Thhalv10018920m.g, Thhalv10018937m.g, Thhalv10018983m.g, Thhalv10018994m.g, Thhalv10019026m.g, Thhalv10019066m.g, Thhalv10019127m.g, Thhalv10019131m.g,
Thhalv10019145m.g, Thhalv10019239m.g, Thhalv10019274m.g, Thhalv10019277m.g, Thhalv10019333m.g, Thhalv10019410m.g, Thhalv10019411m.g, Thhalv10019455m.g, Thhalv10019558m.g, Thhalv10019600m.g, Thhalv10019625m.g, Thhalv10019644m.g, Thhalv10019696m.g, Thhalv10019862m.g, Thhalv10019904m.g, Thhalv10019906m.g, Thhalv10019950m.g, Thhalv10019963m.g, Thhalv10019986m.g, Thhalv10019988m.g, Thhalv10020033m.g, Thhalv10020039m.g, Thhalv10020062m.g, Thhalv10020072m.g, Thhalv10020073m.g,
Thhalv10020077m.g, Thhalv10020102m.g, Thhalv10020220m.g, Thhalv10020273m.g, Thhalv10020324m.g, Thhalv10020337m.g, Thhalv10020339m.g, Thhalv10020367m.g, Thhalv10020390m.g, Thhalv10020556m.g, Thhalv10020597m.g, Thhalv10020682m.g, Thhalv10020685m.g, Thhalv10020686m.g, Thhalv10020720m.g, Thhalv10020730m.g, Thhalv10020779m.g, Thhalv10020789m.g, Thhalv10020825m.g, Thhalv10020828m.g, Thhalv10020851m.g, Thhalv10020858m.g, Thhalv10020874m.g, Thhalv10020892m.g, Thhalv10020894m.g,
Thhalv10020955m.g, Thhalv10021053m.g, Thhalv10021097m.g, Thhalv10021124m.g, Thhalv10021157m.g, Thhalv10021184m.g, Thhalv10021215m.g, Thhalv10021229m.g, Thhalv10021243m.g, Thhalv10021246m.g, Thhalv10021259m.g, Thhalv10021263m.g, Thhalv10021296m.g, Thhalv10021333m.g, Thhalv10021359m.g, Thhalv10021361m.g, Thhalv10021379m.g, Thhalv10021380m.g, Thhalv10021391m.g, Thhalv10021419m.g, Thhalv10021487m.g, Thhalv10021543m.g, Thhalv10021563m.g, Thhalv10021676m.g, Thhalv10021682m.g,
Thhalv10021715m.g, Thhalv10021734m.g, Thhalv10021801m.g, Thhalv10021810m.g, Thhalv10021814m.g, Thhalv10021836m.g, Thhalv10021942m.g, Thhalv10021970m.g, Thhalv10022017m.g, Thhalv10022022m.g, Thhalv10022058m.g, Thhalv10022124m.g, Thhalv10022161m.g, Thhalv10022167m.g, Thhalv10022204m.g, Thhalv10022236m.g, Thhalv10022246m.g, Thhalv10022353m.g, Thhalv10022443m.g, Thhalv10022565m.g, Thhalv10022572m.g, Thhalv10022575m.g, Thhalv10022581m.g, Thhalv10022585m.g, Thhalv10022591m.g,
Thhalv10022614m.g, Thhalv10022661m.g, Thhalv10022749m.g, Thhalv10022776m.g, Thhalv10022929m.g, Thhalv10022941m.g, Thhalv10023098m.g, Thhalv10023125m.g, Thhalv10023240m.g, Thhalv10023247m.g, Thhalv10023275m.g, Thhalv10023291m.g, Thhalv10023302m.g, Thhalv10023405m.g, Thhalv10023456m.g, Thhalv10023525m.g, Thhalv10023539m.g, Thhalv10023565m.g, Thhalv10023594m.g, Thhalv10023612m.g, Thhalv10023633m.g, Thhalv10023739m.g, Thhalv10023768m.g, Thhalv10023776m.g, Thhalv10023869m.g,
Thhalv10023872m.g, Thhalv10023899m.g, Thhalv10023991m.g, Thhalv10024004m.g, Thhalv10024181m.g, Thhalv10024185m.g, Thhalv10024189m.g, Thhalv10024227m.g, Thhalv10024235m.g, Thhalv10024238m.g, Thhalv10024246m.g, Thhalv10024337m.g, Thhalv10024374m.g, Thhalv10024385m.g, Thhalv10024387m.g, Thhalv10024402m.g, Thhalv10024413m.g, Thhalv10024425m.g, Thhalv10024455m.g, Thhalv10024479m.g, Thhalv10024555m.g, Thhalv10024563m.g, Thhalv10024580m.g, Thhalv10024609m.g, Thhalv10024733m.g,
Thhalv10024738m.g, Thhalv10024744m.g, Thhalv10024756m.g, Thhalv10024774m.g, Thhalv10024865m.g, Thhalv10024874m.g, Thhalv10024900m.g, Thhalv10024937m.g, Thhalv10024949m.g, Thhalv10024959m.g, Thhalv10025027m.g, Thhalv10025116m.g, Thhalv10025164m.g, Thhalv10025196m.g, Thhalv10025276m.g, Thhalv10025286m.g, Thhalv10025299m.g, Thhalv10025344m.g, Thhalv10025350m.g, Thhalv10025360m.g, Thhalv10025541m.g, Thhalv10025694m.g, Thhalv10025747m.g, Thhalv10025764m.g, Thhalv10025811m.g,
Thhalv10025847m.g, Thhalv10025946m.g, Thhalv10025966m.g, Thhalv10025985m.g, Thhalv10025993m.g, Thhalv10026034m.g, Thhalv10026036m.g, Thhalv10026065m.g, Thhalv10026090m.g, Thhalv10026095m.g, Thhalv10026097m.g, Thhalv10026108m.g, Thhalv10026152m.g, Thhalv10026187m.g, Thhalv10026250m.g, Thhalv10026260m.g, Thhalv10026280m.g, Thhalv10026317m.g, Thhalv10026375m.g, Thhalv10026434m.g, Thhalv10026475m.g, Thhalv10026562m.g, Thhalv10026563m.g, Thhalv10026581m.g, Thhalv10026630m.g,
Thhalv10026643m.g, Thhalv10026942m.g, Thhalv10027020m.g, Thhalv10027047m.g, Thhalv10027091m.g, Thhalv10027193m.g, Thhalv10027199m.g, Thhalv10027216m.g, Thhalv10027219m.g, Thhalv10027221m.g, Thhalv10027262m.g, Thhalv10027319m.g, Thhalv10027396m.g, Thhalv10027426m.g, Thhalv10027549m.g, Thhalv10027613m.g, Thhalv10027627m.g, Thhalv10027657m.g, Thhalv10027697m.g, Thhalv10027899m.g, Thhalv10027951m.g, Thhalv10028051m.g, Thhalv10028108m.g, Thhalv10028113m.g, Thhalv10028118m.g,
Thhalv10028226m.g, Thhalv10028294m.g, Thhalv10028349m.g, Thhalv10028358m.g, Thhalv10028370m.g, Thhalv10028392m.g, Thhalv10028417m.g, Thhalv10028463m.g, Thhalv10028537m.g, Thhalv10028573m.g, Thhalv10028584m.g, Thhalv10028589m.g, Thhalv10028641m.g, Thhalv10028644m.g, Thhalv10028645m.g, Thhalv10028685m.g, Thhalv10028700m.g, Thhalv10028743m.g, Thhalv10028744m.g, Thhalv10028768m.g, Thhalv10028782m.g, Thhalv10028842m.g, Thhalv10028843m.g, Thhalv10028857m.g, Thhalv10028869m.g,
Thhalv10028897m.g, Thhalv10028926m.g, Thhalv10028927m.g, Thhalv10029030m.g, Thhalv10029049m.g, Thhalv10029271m.g, Thhalv10029345m.g, Thhalv10029407m.g, Thhalv10029427m.g, Thhalv10029450m.g, Thhalv10029529m.g

Regulon: Thhalv10026328m.g targets
